3-deoxy-D-manno-octulosonate biosynthesis in Desulfacinum hydrothermale DSM 13146

Class: Carbohydrate biosynthesis. Proteins placed by automatic annotation (unreviewed entries).

Sub-pathway: 3-deoxy-D-manno-octulosonate from D-ribulose 5-phosphate
Step 2 of 3: 3-deoxy-8-phosphooctulonate synthase (EC 2.5.1.55). Genes: kdsA (SAMN02746041_02691, A0A1W1XRZ3)
  D-arabinose 5-phosphate + phosphoenolpyruvate + H2O = 3-deoxy-alpha-D-manno-2-octulosonate-8-phosphate + phosphate [RHEA:14053]
